N-acetylmuramate degradation in Streptomyces coryli

Class: Amino-sugar metabolism. Proteins placed by automatic annotation (unreviewed entries).

Member: N-acetylmuramic acid 6-phosphate etherase (EC 4.2.1.126). Genes: murQ (G5C51_26665, A0A6G4U5L8), murQ (G5C51_23595, A0A6G4U664)
  N-acetyl-D-muramate 6-phosphate + H2O = N-acetyl-D-glucosamine 6-phosphate + (R)-lactate [RHEA:26410]
